UMP biosynthesis via de novo pathway in Halorubrum saccharovorum DSM 1137

Class: Pyrimidine metabolism. Proteins placed by automatic annotation (unreviewed entries).

Sub-pathway: (S)-dihydroorotate from bicarbonate
Step 1 of 3: carbamoyl-phosphate synthase (glutamine-hydrolyzing) (EC 6.3.5.5); glutaminase (EC 3.5.1.2). Genes: carA (C471_05686, M0E1S7)
  hydrogencarbonate + L-glutamine + 2 ATP + H2O = carbamoyl phosphate + L-glutamate + 2 ADP + phosphate + 2 H(+) [RHEA:18633]
  L-glutamine + H2O = L-glutamate + NH4(+) [RHEA:15889]
Step 1 of 3: carbamoyl-phosphate synthase (glutamine-hydrolyzing) (EC 6.3.5.5); carbamoyl-phosphate synthase (ammonia) (EC 6.3.4.16). Genes: carB (C471_02505, M0E7C3)
  hydrogencarbonate + L-glutamine + 2 ATP + H2O = carbamoyl phosphate + L-glutamate + 2 ADP + phosphate + 2 H(+) [RHEA:18633]
  hydrogencarbonate + NH4(+) + 2 ATP = carbamoyl phosphate + 2 ADP + phosphate + 2 H(+) [RHEA:18029]
Step 2 of 3: aspartate carbamoyltransferase (EC 2.1.3.2). Genes: pyrB (C471_00435, M0E9J6)
  carbamoyl phosphate + L-aspartate = N-carbamoyl-L-aspartate + phosphate + H(+) [RHEA:20013]
Step 3 of 3: dihydroorotase (EC 3.5.2.3). Genes: pyrC (C471_03918, M0E483)
  (S)-dihydroorotate + H2O = N-carbamoyl-L-aspartate + H(+) [RHEA:24296]

Sub-pathway: orotate from (S)-dihydroorotate (quinone route)
Step 1 of 1: dihydroorotate dehydrogenase (quinone) (EC 1.3.5.2). Genes: pyrD (C471_08170, M0E0P4)
  (S)-dihydroorotate + a quinone = orotate + a quinol [RHEA:30187]

Sub-pathway: UMP from orotate
Step 1 of 2: orotate phosphoribosyltransferase (EC 2.4.2.10). Genes: pyrE (C471_12759, M0DTU9)
  orotidine 5'-phosphate + diphosphate = orotate + 5-phospho-alpha-D-ribose 1-diphosphate [RHEA:10380]
Step 2 of 2: orotidine-5'-phosphate decarboxylase (EC 4.1.1.23). Genes: pyrF (C471_02055, M0E711)
  orotidine 5'-phosphate + H(+) = UMP + CO2 [RHEA:11596]
